MapMan bin: RNA processing > RNA 3'-end processing > mRNA polyadenylation > poly(A) RNA polymerase activity > poly(A) RNA polymerase
Species: Miscanthus sinensis
Database: MapMan bin assignment (PLAZA 5.0)
Identifier: 16.3.1.1.1
Parent bin: RNA processing > RNA 3'-end processing > mRNA polyadenylation > poly(A) RNA polymerase activity

Genes assigned to this bin (13):
- Misin01G141300
- Misin01G375100
- Misin02G120400
- Misin02G364800
- Misin03G365600
- Misin04G400700
- Misin07G099300
- Misin08G074000
- Misin11G180300
- Misin12G216200
- Misin18G164800
- Misin19G159900
- Misin19G160000
